Proline biosynthesis in Desulfomicrobium baculatum DSM 4028

Genome GCF_000023225.1 (Thermodesulfobacteriota); 4 of 4 orthologous groups present.

- ProB, Glutamate 5-kinase (COG0263; EC 2.7.2.11): DBAC_RS17115 (WP_015775579.1, 384 aa)
- ProA, Gamma-glutamyl phosphate reductase (COG0014; EC 1.2.1.41): DBAC_RS07550 (WP_015773687.1, 419 aa)
- ProC, Pyrroline-5-carboxylate reductase (COG0345; EC 1.5.1.2): DBAC_RS14470 (WP_015775053.1, 263 aa)
- OCDMu, Ornithine cyclodeaminase (COG2423; EC 4.3.1.12): DBAC_RS05825 (WP_015773348.1, 319 aa)
